7-cyano-7-deazaguanine biosynthesis in Campylobacter curvus 525.92

Class: Purine metabolism. Proteins placed by automatic annotation (unreviewed entries).

Member: 6-carboxytetrahydropterin synthase (EC 4.1.2.50). Genes: queD (CCV52592_0824, A7GWA7)
  7,8-dihydroneopterin 3'-triphosphate + H2O = 6-carboxy-5,6,7,8-tetrahydropterin + triphosphate + acetaldehyde + 2 H(+) [RHEA:27966]
Member: 7-carboxy-7-deazaguanine synthase (EC 4.3.99.3). Genes: queE (CCV52592_0823, A7GWA6)
  6-carboxy-5,6,7,8-tetrahydropterin + H(+) = 7-carboxy-7-carbaguanine + NH4(+) [RHEA:27974]
